Organism: Marinomonas mediterranea MMB-1. Proteins placed by automatic annotation (unreviewed entries).

Sub-pathway: glutathione from L-cysteine and L-glutamate
Step 1 of 2: glutamate--cysteine ligase (EC 6.3.2.2). Genes: gshA (Marme_0586, F2K130)
  L-cysteine + L-glutamate + ATP = gamma-L-glutamyl-L-cysteine + ADP + phosphate + H(+) [RHEA:13285]
Step 2 of 2: glutathione synthase (EC 6.3.2.3). Genes: gshB (Marme_4020, F2JZE3)
  gamma-L-glutamyl-L-cysteine + glycine + ATP = glutathione + ADP + phosphate + H(+) [RHEA:13557]

Pathway: glutathione biosynthesis (sulfur metabolism) in Marinomonas mediterranea MMB-1.
